Proline degradation in Luteitalea pratensis DSM 100886

Genome GCF_001618865.1 (Acidobacteriota); 2 of 2 orthologous groups present.

- AdhE, Succinate-semialdehyde dehydrogenase (COG1012; EC 1.2.1.16): LuPra_RS01760 (WP_234800675.1, 549 aa), LuPra_RS03435 (WP_110169459.1, 481 aa), LuPra_RS04525 (WP_110169646.1, 486 aa), LuPra_RS17280 (WP_110171892.1, 602 aa), LuPra_RS23575 (WP_110173027.1, 497 aa), LuPra_RS28900 (WP_237050746.1, 473 aa)
  (1) succinate semialdehyde + NADP(+) + H2O = succinate + NADPH + 2 H(+). (2) succinate semialdehyde + NAD(+) + H2O = succinate + NADH + 2 H(+)
- PutA, Proline dehydrogenase (COG0506; EC 1.5.5.2): LuPra_RS21595 (WP_110172670.1, 311 aa), LuPra_RS27810 (WP_110173785.1, 311 aa)
  L-proline + a quinone = (S)-1-pyrroline-5-carboxylate + a quinol + H(+)
